Cell division > cell cycle organisation > chromosome segregation > kinetochore proteins
Beta vulgaris subsp. vulgaris, MapMan bin assignment (MapMan store resource 534)

Identifier: 13.2.3.3
Parent bin: Cell division > cell cycle organisation > chromosome segregation
Child terms with annotated genes: Cell division > cell cycle organisation > chromosome segregation > kinetochore proteins > kinetochore assembly protein (CENP-C) (1); Cell division > cell cycle organisation > chromosome segregation > kinetochore proteins > NDC80 outer kinetochore complex (6); Cell division > cell cycle organisation > chromosome segregation > kinetochore proteins > center kinetochore protein (Mis12) (1)

Cell division > cell cycle organisation > chromosome segregation > kinetochore proteins > kinetochore assembly protein (CENP-C) (1):
bv9_220500_yszy

Cell division > cell cycle organisation > chromosome segregation > kinetochore proteins > NDC80 outer kinetochore complex (6):
bv2_038440_rumg, bv2_038700_tnki, bv5_103190_pxka, bv5_117670_mjdf, bv_028500_ujat, bv_035650_hwuw

Cell division > cell cycle organisation > chromosome segregation > kinetochore proteins > center kinetochore protein (Mis12) (1):
- bv9_209090_cuqy
